Pathway: activin signaling pathway
Species: Pan paniscus
Database: Rat Genome Database Pathway Ontology annotations
Description: Activins are members of the TGF-beta superfamily of growth factors. The pathway plays important roles in embryonic development, inflammation and reproductive biology. Deregulation of activin signaling contributes to a number of pathological conditions.
Identifier: PW:0000331
Parent terms: is a transforming growth factor-beta superfamily mediated signaling pathway; is a signaling pathway pertinent to development
Evidence codes: ISO sequence orthology

Genes annotated directly (8):
- FKBP1A (FKBP prolyl isomerase 1A): ISO from PID
- SMAD2 (SMAD family member 2): ISO PMID:12770730
- ACVR2A (activin A receptor type 2A): ISO PMID:12770730
- SMAD3 (SMAD family member 3): ISO PMID:12770730
- ACVRL1 (activin A receptor like type 1): ISO from PID; ISO PMID:12770730
- ACVR2B (activin A receptor type 2B): ISO PMID:12770730
- ACVR1B (activin A receptor type 1B): ISO PMID:12770730
- ACVR1 (activin A receptor type 1): ISO from PID; ISO PMID:12770730
